One subsystem of EMBL GEMs Lactobacillus mellis Hon2, a genome-scale metabolic model of Lactobacillus mellis Hon2: 4 reactions and 2 genes.
The model file names no subsystems; reactions are grouped by the subsystem or pathway that their identifiers have in BiGG, VMH, KEGG or MetaCyc, so a group may be only a fragment of its pathway.

1. Catechol 2 3 dioxygenase, EC 1.13.11.2
   O2 + Catechol => 2-Hydroxymuconate semialdehyde  (cytosol)

2. 2 Hydroxymuconate semialdehyde, EC 1.2.1.85
   H2O + NAD+ + 2-Hydroxymuconate semialdehyde => 3 H+ + NADH + 2-Hydroxymuconate  (cytosol)

3. 4 oxalocrotonate tautomerase, EC 5.3.2.6
   2-Hydroxymuconate <=> 4-oxalocrotonate  (cytosol)
   Genes: WP_045922584.1

4. 4 oxalocrotonate decarboxylase
   H+ + 4-oxalocrotonate => CO2 + 2-Oxopent-4-enoate  (cytosol)
   Genes: WP_045922813.1

Subsystem: Aromatic Compounds Degradation, Toluene Pathway